Cofactor and Prosthetic Group Biosynthesis in Zimmermannella alba NBRC 15616
Subsystem of EMBL GEMs Zimmermannella alba NBRC 15616, a genome-scale metabolic model of Zimmermannella alba NBRC 15616. It holds 76 reactions and 60 genes.
The model file names no subsystems; reactions are grouped by the subsystem or pathway that their identifiers have in BiGG, VMH, KEGG or MetaCyc, so a group may be only a fragment of its pathway.

1. 4-aminobenzoate synthase (ADCL), EC 4.1.3.38
   4-amino-4-deoxychorismate -> 4-Aminobenzoate + H+ + Pyruvate  (cytosol)
   Genes: WP_066079003.1

2. Dihydropteroate synthase (DHPS2), EC 2.5.1.15
   4-Aminobenzoate + 6-hydroxymethyl-dihydropterin pyrophosphate -> Dihydropteroate + Diphosphate  (cytosol)
   Genes: WP_083523153.1

3. Dihydrofolate synthase (DHFS), EC 6.3.2.17
   ATP + Dihydropteroate + L-Glutamate -> ADP + 7,8-Dihydrofolate + H+ + Phosphate  (cytosol)
   Genes: WP_066080983.1

4. Dihydrofolate reductase (DHFR), EC 1.5.1.3
   7,8-Dihydrofolate + H+ + NADPH <-> NADP+ + 5,6,7,8-Tetrahydrofolate  (cytosol)

5. 1-deoxy-D-xylulose 5-phosphate synthase (DXPS), EC 2.2.1.7
   Glyceraldehyde 3-phosphate + H+ + Pyruvate -> CO2 + 1-deoxy-D-xylulose 5-phosphate  (cytosol)
   Genes: WP_066078904.1

6. 1-deoxy-D-xylulose reductoisomerase (DXPRIi), EC 1.1.1.267
   1-deoxy-D-xylulose 5-phosphate + H+ + NADPH -> 2-C-methyl-D-erythritol 4-phosphate + NADP+  (cytosol)
   Genes: WP_066079320.1

7. 2-C-methyl-D-erythritol 4-phosphate cytidylyltransferase (MEPCT), EC 2.7.7.60
   2-C-methyl-D-erythritol 4-phosphate + CTP + H+ -> 4-(cytidine 5'-diphospho)-2-C-methyl-D-erythritol + Diphosphate  (cytosol)

8. 4-(cytidine 5'-diphospho)-2-C-methyl-D-erythritol kinase (CDPMEK), EC 2.7.1.148
   4-(cytidine 5'-diphospho)-2-C-methyl-D-erythritol + ATP -> 2-phospho-4-(cytidine 5'-diphospho)-2-C-methyl-D-erythritol + ADP + H+  (cytosol)
   Genes: WP_083523246.1

9. 2-C-methyl-D-erythritol 2,4-cyclodiphosphate synthase (MECDPS), EC 4.6.1.12
   2-phospho-4-(cytidine 5'-diphospho)-2-C-methyl-D-erythritol -> 2-C-methyl-D-erythritol 2,4-cyclodiphosphate + CMP  (cytosol)
   Genes: WP_066082131.1

10. 2C-methyl-D-erythritol 2,4 cyclodiphosphate dehydratase (MECDPDH2)
   2-C-methyl-D-erythritol 2,4-cyclodiphosphate + NADH -> 1-hydroxy-2-methyl-2-(E)-butenyl 4-diphosphate + H2O + NAD+  (cytosol)
   Genes: WP_066078582.1

11. 1-hydroxy-2-methyl-2-(E)-butenyl 4-diphosphate reductase (dmpp) (DMPPS), EC 1.17.1.2
   H+ + 1-hydroxy-2-methyl-2-(E)-butenyl 4-diphosphate + NADH -> Dimethylallyl diphosphate + H2O + NAD+  (cytosol)
   Genes: WP_066079102.1 or WP_066079232.1

12. Dimethylallyltranstransferase (DMATT), EC 2.5.1.1
   Dimethylallyl diphosphate + Isopentenyl diphosphate -> Geranyl diphosphate + Diphosphate  (cytosol)
   Genes: WP_066080687.1 or WP_066081826.1

13. Geranyltranstransferase (GRTT), EC 2.5.1.10
   Geranyl diphosphate + Isopentenyl diphosphate -> Farnesyl diphosphate + Diphosphate  (cytosol)
   Genes: WP_066079225.1 or WP_066081826.1

14. Heme O synthase (HEMEOS), EC 2.5.1.-
   Farnesyl diphosphate + H2O + Protoheme -> Heme O + Diphosphate  (cytosol)

15. Octaprenyl pyrophosphate synthase (OCTDPS), EC 2.5.1.90
   Farnesyl diphosphate + 5 Isopentenyl diphosphate -> All-trans-Octaprenyl diphosphate + 5 Diphosphate  (cytosol)
   Genes: WP_066081826.1

16. 1,4-dihydroxy-2-naphthoate octaprenyltransferase (DHNAOT)
   1,4-Dihydroxy-2-naphthoate + All-trans-Octaprenyl diphosphate -> 2-Demethylmenaquinone 8 + CO2 + H+ + Diphosphate  (cytosol)
   Genes: WP_083523186.1

17. 1-hydroxy-2-methyl-2-(E)-butenyl 4-diphosphate reductase (ipdp) (IPDPS), EC 1.17.1.2
   H+ + 1-hydroxy-2-methyl-2-(E)-butenyl 4-diphosphate + NADH -> H2O + Isopentenyl diphosphate + NAD+  (cytosol)
   Genes: WP_066079102.1 or WP_066079232.1

18. Aspartate 1-decarboxylase (ASP1DC), EC 4.1.1.15
   L-Aspartate + H+ -> Beta-Alanine + CO2  (cytosol)
   Genes: WP_066082419.1

19. Pantothenate synthase (PANTS), EC 6.3.2.1
   Beta-Alanine + ATP + (R)-Pantoate -> AMP + H+ + (R)-Pantothenate + Diphosphate  (cytosol)
   Genes: WP_083523155.1

20. Pantothenate kinase (PNTK), EC 2.7.1.33
   ATP + (R)-Pantothenate -> D-4'-Phosphopantothenate + ADP + H+  (cytosol)
   Genes: WP_066080327.1

21. Phosphopantothenate-cysteine ligase (PPNCL2), EC 6.3.2.5
   D-4'-Phosphopantothenate + CTP + L-Cysteine -> N-((R)-4-Phosphopantothenoyl)-L-cysteine + CMP + H+ + Diphosphate  (cytosol)
   Genes: WP_066079387.1

22. Phosphopantothenoylcysteine decarboxylase (PPCDC), EC 4.1.1.36
   N-((R)-4-Phosphopantothenoyl)-L-cysteine + H+ -> CO2 + Pantetheine 4'-phosphate  (cytosol)
   Genes: WP_066079387.1

23. Pantetheine-phosphate adenylyltransferase (PTPATi), EC 2.7.7.3
   ATP + H+ + Pantetheine 4'-phosphate -> Dephospho-CoA + Diphosphate  (cytosol)
   Genes: WP_066079849.1

24. Dephospho-CoA kinase (DPCOAK), EC 2.7.1.24
   ATP + Dephospho-CoA -> ADP + CoA + H+  (cytosol)
   Genes: WP_066079107.1

25. GDP diphosphokinase (GDPDPK), EC 2.7.6.5
   ATP + GDP -> AMP + H+ + Guanosine 3',5'-bis(diphosphate)  (cytosol)

26. Guanosine-3',5'-bis(diphosphate) 3'-diphosphatase (PPGPPDP), EC 3.1.7.2
   H2O + Guanosine 3',5'-bis(diphosphate) -> GDP + Diphosphate  (cytosol)
   Genes: WP_066078004.1

27. Glutathione oxidoreductase (GTHOr), EC 1.8.1.7
   Oxidized glutathione + H+ + NADPH <-> 2 Reduced glutathione + NADP+  (cytosol)
   Genes: WP_066080662.1

28. GTP cyclohydrolase I (GTPCI), EC 3.5.4.16
   GTP + H2O -> 2-Amino-4-hydroxy-6-(erythro-1,2,3-trihydroxypropyl)dihydropteridine triphosphate + Formate + H+  (cytosol)

29. Dihydroneopterin triphosphate pyrophosphatase (DNTPPA), EC 3.6.1.67
   2-Amino-4-hydroxy-6-(erythro-1,2,3-trihydroxypropyl)dihydropteridine triphosphate + H2O -> Dihydroneopterin monophosphate + H+ + Diphosphate  (cytosol)
   Genes: WP_066081343.1 or WP_083523198.1

30. Dihydroneopterin monophosphate dephosphorylase (DNMPPA), EC 3.6.1.-
   Dihydroneopterin monophosphate + H2O -> Dihydroneopterin + Phosphate  (cytosol)
   Genes: WP_066081343.1 or WP_083523198.1

31. Dihydroneopterin aldolase reversible (DHNPA2r), EC 4.1.2.25
   Dihydroneopterin <-> 6-hydroxymethyl dihydropterin + Glycolaldehyde  (cytosol)
   Genes: WP_066081750.1

32. 6-hydroxymethyl-dihydropterin pyrophosphokinase (HPPK2), EC 2.7.6.3
   6-hydroxymethyl dihydropterin + ATP -> 6-hydroxymethyl-dihydropterin pyrophosphate + AMP + H+  (cytosol)
   Genes: WP_083523154.1

33. GTP diphosphokinase (GTPDPK), EC 2.7.6.5
   ATP + GTP -> AMP + Guanosine 3'-diphosphate 5'-triphosphate + H+  (cytosol)
   Genes: WP_066078973.1

34. Guanosine 3'-diphosphate 5'-triphosphate 3'-diphosphatase (GDPTPDP), EC 3.1.7.2
   Guanosine 3'-diphosphate 5'-triphosphate + H2O -> GTP + Diphosphate  (cytosol)
   Genes: WP_066078004.1

35. Isochorismate synthase (ICHORS), EC 5.4.4.2
   Chorismate <-> Isochorismate  (cytosol)
   Genes: WP_083523175.1

36. Isochorismatase (ICHORT), EC 3.3.2.1
   H2O + Isochorismate -> 2,3-Dihydro-2,3-dihydroxybenzoate + Pyruvate  (cytosol)

37. 2,3-dihydro-2,3-dihydroxybenzoate dehydrogenase (DHBD), EC 1.3.1.28
   2,3-Dihydro-2,3-dihydroxybenzoate + NAD+ <-> 2,3-Dihydroxybenzoate + H+ + NADH  (cytosol)

38. 2,3-dihydroxybenzoate adenylate synthase (DHBS), EC 2.7.7.58
   2,3-Dihydroxybenzoate + ATP + H+ -> (2,3-Dihydroxybenzoyl)adenylate + Diphosphate  (cytosol)

39. Enterochelin synthase (ENTCS_1)
   3 (2,3-Dihydroxybenzoyl)adenylate + 3 L-seryl-AMP -> 6 AMP + Enterochelin + 6 H+  (cytosol)

40. 2-succinyl-6-hydroxy-2,4-cyclohexadiene 1-carboxylate synthase (SHCHCS2)
   Isochorismate + Succinate semialdehyde-thiamin diphosphate anion -> 2-Succinyl-6-hydroxy-2,4-cyclohexadiene-1-carboxylate + Pyruvate + Thiamine diphosphate  (cytosol)
   Genes: WP_066081816.1

41. O-succinylbenzoate-CoA synthase (SUCBZS), EC 4.2.1.113
   2-Succinyl-6-hydroxy-2,4-cyclohexadiene-1-carboxylate -> H2O + O-Succinylbenzoate  (cytosol)
   Genes: WP_066081806.1

42. O-succinylbenzoate-CoA ligase (SUCBZL), EC 6.2.1.26
   ATP + CoA + O-Succinylbenzoate -> AMP + Diphosphate + O-Succinylbenzoyl-CoA  (cytosol)
   Genes: WP_066081812.1

43. Naphthoate synthase (NPHS), EC 4.1.3.36
   O-Succinylbenzoyl-CoA -> CoA + 1,4-Dihydroxy-2-naphthoate  (cytosol)
   Genes: WP_066081810.1

44. 2-oxoglutarate decarboxylase (OXGDC2), EC 4.1.1.71
   2-Oxoglutarate + H+ + Thiamine diphosphate -> CO2 + Succinate semialdehyde-thiamin diphosphate anion  (cytosol)
   Genes: WP_066081816.1

45. Thiamin pyrophosphatase (TDP), EC 3.6.1.15
   H2O + Thiamine diphosphate -> H+ + Phosphate + Thiamin monophosphate  (cytosol)
   Genes: WP_066080068.1

46. Thiamine-phosphate kinase (TMPK), EC 2.7.4.16
   ATP + Thiamin monophosphate -> ADP + Thiamine diphosphate  (cytosol)
   Genes: WP_066079825.1

47. 3-methyl-2-oxobutanoate hydroxymethyltransferase (MOHMT), EC 2.1.2.11
   3-Methyl-2-oxobutanoate + H2O + 5,10-Methylenetetrahydrofolate -> 2-Dehydropantoate + 5,6,7,8-Tetrahydrofolate  (cytosol)
   Genes: WP_066078829.1

48. 2-dehydropantoate 2-reductase (DPR), EC 1.1.1.169
   2-Dehydropantoate + H+ + NADPH -> NADP+ + (R)-Pantoate  (cytosol)
   Genes: WP_066078614.1 or WP_066079707.1

49. NAD diphosphatase (NADDP), EC 3.6.1.9
   H2O + NAD+ -> AMP + 2 H+ + NMN  (cytosol)
   Genes: WP_066081275.1

50. Nicotinamide-nucleotide adenylyltransferase (NMNAT), EC 2.7.7.18
   ATP + H+ + NMN -> NAD+ + Diphosphate  (cytosol)

51. NAD kinase (NADK), EC 2.7.1.23
   ATP + NAD+ -> ADP + H+ + NADP+  (cytosol)
   Genes: WP_083523076.1

52. NAD nucleosidase (NADN), EC 3.5.1.-
   H2O + NAD+ -> ADPribose + H+ + Nicotinamide  (cytosol)

53. Nicotinamidase (NNAM), EC 3.5.1.19
   H2O + Nicotinamide -> Nicotinate + Ammonium  (cytosol)
   Genes: WP_066082205.1

54. Nicotinic acid mononucleotide pyrophosphorylase (NAMNPP), EC 6.3.4.21
   ATP + H2O + Nicotinate + 5-Phospho-alpha-D-ribose 1-diphosphate -> ADP + Nicotinate D-ribonucleotide + Phosphate + Diphosphate  (cytosol)
   Genes: WP_066079288.1

55. NAD synthase (nh3) (NADS1), EC 6.3.1.5
   ATP + Deamino-NAD+ + Ammonium -> AMP + H+ + NAD+ + Diphosphate  (cytosol)
   Genes: WP_066081356.1

56. Riboflavin kinase (RBFK), EC 2.7.1.26
   ATP + Riboflavin -> ADP + FMN + H+  (cytosol)
   Genes: WP_066078623.1

57. FMN adenylyltransferase (FMNAT), EC 2.7.7.2
   ATP + FMN + H+ -> FAD + Diphosphate  (cytosol)
   Genes: WP_066078623.1

58. FMN reductase (FMNRx), EC 1.5.1.42
   FMN + H+ + NADH -> Reduced FMN + NAD+  (cytosol)
   Genes: WP_066059513.1

59. FMN reductase (FMNRx2), EC 1.5.1.39
   FMN + H+ + NADPH -> Reduced FMN + NADP+  (cytosol)
   Genes: WP_066059513.1 or WP_066082199.1

60. (L-seryl)adenylate synthase (SERASr)
   ATP + H+ + L-Serine <-> Diphosphate + L-seryl-AMP  (cytosol)
   Genes: WP_066078309.1

61. Thiamine kinase (TMK), EC 2.7.1.89
   ATP + Thiamin -> ADP + H+ + Thiamin monophosphate  (cytosol)

62. 4-Hydroxy-L-threonine kinase (4HTHRK), EC 2.7.1
   4-Hydroxy-L-threonine + ATP -> ADP + H+ + O-Phospho-4-hydroxy-L-threonine  (cytosol)

63. 4-Hydroxy-L-threonine synthase (4HTHRS), EC 4.2.3.1
   H2O + O-Phospho-4-hydroxy-L-threonine -> 4-Hydroxy-L-threonine + Phosphate  (cytosol)
   Genes: WP_066078526.1

64. Coproporphyrinogen oxidase (O2 required) (CPPPGO), EC 1.3.3.3
   Coproporphyrinogen III + 2 H+ + O2 -> 2 CO2 + 2 H2O + Protoporphyrinogen IX  (cytosol)
   Genes: WP_066078684.1

65. Protoporphyrinogen oxidase (aerobic) (PPPGO), EC 1.3.3.4
   1.5 O2 + Protoporphyrinogen IX -> 3 H2O + Protoporphyrin  (cytosol)
   Genes: WP_066078328.1 or WP_066079970.1 or WP_083522992.1

66. Ferrochelatase (FCLT), EC 4.99.1.1
   Fe2+ + Protoporphyrin -> 2 H+ + Protoheme  (cytosol)
   Genes: WP_066079958.1

67. Protoporphyrinogen oxidase (anaerobic) (PPPGO3), EC 1.3.3.4
   3 Fumarate + Protoporphyrinogen IX -> Protoporphyrin + 3 Succinate  (cytosol)
   Genes: WP_066078328.1

68. Glutamate-1-semialdehyde aminotransferase (G1SAT), EC 5.4.3.8
   L-Glutamate 1-semialdehyde <-> 5-Amino-4-oxopentanoate  (cytosol)
   Genes: WP_066079952.1 or WP_066080927.1

69. Porphobilinogen synthase (PPBNGS), EC 4.2.1.24
   2 5-Amino-4-oxopentanoate -> H+ + 2 H2O + Porphobilinogen  (cytosol)
   Genes: WP_083523036.1

70. Hydroxymethylbilane synthase (HMBS), EC 4.3.1.8
   H2O + 4 Porphobilinogen -> Hydroxymethylbilane + 4 Ammonium  (cytosol)
   Genes: WP_066079955.1

71. Uroporphyrinogen-III synthase (UPP3S), EC 4.2.1.75
   Hydroxymethylbilane -> H2O + Uroporphyrinogen III  (cytosol)
   Genes: WP_083523037.1

72. Uroporphyrinogen decarboxylase (uroporphyrinogen III) (UPPDC1), EC 4.1.1.37
   4 H+ + Uroporphyrinogen III -> 4 CO2 + Coproporphyrinogen III  (cytosol)
   Genes: WP_083523039.1

73. Glutamyl-tRNA reductase (GLUTRR), EC 1.2.1.70
   L-Glutamyl-tRNA(Glu) + H+ + NADPH -> L-Glutamate 1-semialdehyde + NADP+ + TRNA (Glu)  (cytosol)
   Genes: WP_066079973.1

74. Glutamyl-tRNA synthetase (GLUTRS), EC 6.1.1.24
   ATP + L-Glutamate + TRNA (Glu) -> AMP + L-Glutamyl-tRNA(Glu) + Diphosphate  (cytosol)

75. Pyridoxine 5-phosphate phosphatase (PDXPP), EC 3.1.3.74
   H2O + Pyridoxine 5'-phosphate -> Phosphate + Pyridoxine  (cytosol)
   Genes: WP_066081769.1

76. Pyridoxine kinase (PYDXNK), EC 2.7.1.35
   ATP + Pyridoxine -> ADP + H+ + Pyridoxine 5'-phosphate  (cytosol)

Genes: WP_066078526.1, WP_066079003.1, WP_066082419.1, WP_083523246.1, WP_066078684.1, WP_066080983.1, WP_083523186.1, WP_066081750.1, WP_083523153.1, WP_066080687.1, WP_066081826.1, WP_066079102.1, WP_066079232.1, WP_066081343.1, WP_083523198.1, WP_066079107.1, WP_066078614.1, WP_066079707.1, WP_066079320.1, WP_066078904.1, WP_066079958.1, WP_066078623.1, WP_066059513.1, WP_066082199.1, WP_066079952.1, WP_066080927.1, WP_066078004.1, WP_066079973.1, WP_066079225.1, WP_066080662.1, WP_066078973.1, WP_066079955.1, WP_083523154.1, WP_083523175.1, WP_066078582.1, WP_066082131.1, WP_066078829.1, WP_066081275.1, WP_083523076.1, WP_066081356.1, WP_066079288.1, WP_066082205.1, WP_066081810.1, WP_066081816.1, WP_083523155.1, WP_066081769.1, WP_066080327.1, WP_083523036.1, WP_066079387.1, WP_066078328.1, WP_066079970.1, WP_083522992.1, WP_066079849.1, WP_066078309.1, WP_066081812.1, WP_066081806.1, WP_066080068.1, WP_066079825.1, WP_083523037.1, WP_083523039.1